Pathway: Porphyrin metabolism - Halorubrum lacusprofundi
KEGG pathway hla00860
Organism: Halorubrum lacusprofundi (Prokaryotes > Archaea > Methanobacteriota > Halorubrum)
Projected from a reference pathway through KEGG orthologs, so not all of it need apply to this organism.
Class: Metabolism > Metabolism of cofactors and vitamins

Porphyrins are a group of chemical compounds with the backbone ring structure consisting of four linked pyrrole units. Metal complexes of porphyrins, as well as those of corrinoids with the one-carbon shorter ring structure, play important biological roles. They include iron-containing heme, magnesium-containing chlorophyll, nickel-containing coenzyme F430 and cobalt-containing cobamide (such as vitamin B12 coenzyme) as shown in this map.

## Heme biosynthesis, archaea, siroheme => heme (module M00847, complete in this genome)
Step 1: Siroheme => 12,18-Didecarboxysiroheme. Siroheme <=> 12,18-Didecarboxysiroheme + 2 CO2 (R12000, EC 4.1.1.111). Catalysed by siroheme decarboxylase: Hlac_0086, Hlac_2130.
Step 2: 12,18-Didecarboxysiroheme <=> Fe-coproporphyrin III (R12001). Catalysed by Fe-coproporphyrin III synthase: Hlac_2081.
Step 3: Fe-coproporphyrin III => Heme. Fe-coproporphyrin III + 2 S-Adenosyl-L-methionine <=> Heme + 2 CO2 + 2 5'-Deoxyadenosine + 2 L-Methionine (R12002, EC 1.3.98.6). Catalysed by AdoMet-dependent heme synthase: Hlac_1215. Alternatively: Fe-coproporphyrin III + 2 Hydrogen peroxide <=> Heme + 2 CO2 + 4 H2O (R11522, EC 1.3.98.5). Catalysed by hydrogen peroxide-dependent heme synthase: Hlac_2193.

## Cobalamin biosynthesis, anaerobic, uroporphyrinogen III => sirohydrochlorin => cobyrinate a,c-diamide (module M00924, partly present)
Step 1: Uroporphyrinogen III => Precorrin 2. 2 S-Adenosyl-L-methionine + Uroporphyrinogen III <=> 2 S-Adenosyl-L-homocysteine + Precorrin 2 (R03194, EC 2.1.1.107). Catalysed by uroporphyrin-III C-methyltransferase: Hlac_2253.
Step 2: Precorrin 2 => Sirohydrochlorin. Precorrin 2 + NAD+ <=> Sirohydrochlorin + NADH + H+ (R03947, EC 1.3.1.76). Catalysed by precorrin-2 dehydrogenase: Hlac_2131.
Step 3: Sirohydrochlorin => Cobalt-sirohydrochlorin. Sirohydrochlorin + Cobalt ion <=> Cobalt-sirohydrochlorin + 2 H+ (R05807, EC 4.99.1.3). Catalysed by sirohydrochlorin cobaltochelatase: Hlac_0262, Hlac_3470.
Step 4: Cobalt-sirohydrochlorin => Cobalt-factor III. Cobalt-sirohydrochlorin + S-Adenosyl-L-methionine <=> Cobalt-factor III + S-Adenosyl-L-homocysteine (R05808, EC 2.1.1.151). Catalysed by precorrin-2/cobalt-factor-2 C20-methyltransferase: Hlac_3477.
Step 5: Cobalt-factor III => Cobalt-precorrin 4. S-Adenosyl-L-methionine + Cobalt-factor III + Reduced acceptor <=> S-Adenosyl-L-homocysteine + Cobalt-precorrin 4 + Acceptor (R11580, EC 2.1.1.272). Catalysed by precorrin-3B C17-methyltransferase / cobalt-factor III methyltransferase: Hlac_3473, Hlac_3474.
Step 6: Cobalt-precorrin 4 => Cobalt-precorrin 5A. Cobalt-precorrin 4 + S-Adenosyl-L-methionine <=> Cobalt-precorrin 5A + S-Adenosyl-L-homocysteine (R05810, EC 2.1.1.271). Catalysed by precorrin-4/cobalt-precorrin-4 C11-methyltransferase: Hlac_3476.
Step 7: Cobalt-precorrin 5A => Cobalt-precorrin 5B. Cobalt-precorrin 5A + H2O <=> Cobalt-precorrin 5B + Acetaldehyde (R07772, EC 3.7.1.12). Catalysed by cobalt-precorrin 5A hydrolase: Hlac_3475.
Step 8: Cobalt-precorrin 5B => Cobalt-precorrin 6. Reaction R07773. No gene is listed for this step.
Step 9: Cobalt-precorrin 6 => Cobalt-dihydro-precorrin 6. Reaction R05812. No gene is listed for this step.
Step 10: Cobalt-dihydro-precorrin 6 => Cobalt-precorrin 7. Cobalt-dihydro-precorrin 6 + S-Adenosyl-L-methionine <=> Cobalt-precorrin 7 + S-Adenosyl-L-homocysteine + CO2 (R07774, EC 2.1.1.196). Catalysed by cobalt-precorrin-6B (C15)-methyltransferase: Hlac_3478.
Step 11: Cobalt-precorrin 7 => Cobalt-precorrin 8. Cobalt-precorrin 7 + S-Adenosyl-L-methionine <=> Cobalt-precorrin 8 + S-Adenosyl-L-homocysteine (R07775, EC 2.1.1.289). Catalysed by cobalt-precorrin-7 (C5)-methyltransferase: Hlac_3459.
Step 12: Cobalt-precorrin 8 <=> Cobyrinate (R05814, EC 5.4.99.60). Catalysed by precorrin-8X/cobalt-precorrin-8 methylmutase: Hlac_3460.
Step 13: Cobyrinate => Cob(II)yrinate a,c diamide. Cobyrinate + 2 L-Glutamine + 2 ATP + 2 H2O <=> Cob(II)yrinate a,c diamide + 2 L-Glutamate + 2 ADP + 2 Orthophosphate (R05815, EC 6.3.5.11). Catalysed by cobyrinic acid a,c-diamide synthase: Hlac_0231.

## Siroheme biosynthesis, glutamyl-tRNA => siroheme (module M00846, partly present)
Step 1: L-Glutamyl-tRNA(Glu) => (S)-4-Amino-5-oxopentanoate. L-Glutamyl-tRNA(Glu) + NADPH + H+ <=> (S)-4-Amino-5-oxopentanoate + tRNA(Glu) + NADP+ (R04109, EC 1.2.1.70). Catalysed by glutamyl-tRNA reductase: Hlac_2132.
Step 2: (S)-4-Amino-5-oxopentanoate => 5-Aminolevulinate. 5-Aminolevulinate <=> (S)-4-Amino-5-oxopentanoate (R02272, EC 5.4.3.8). Catalysed by glutamate-1-semialdehyde 2,1-aminomutase: Hlac_2622.
Step 3: 5-Aminolevulinate => Porphobilinogen. 2 5-Aminolevulinate <=> Porphobilinogen + 2 H2O (R00036, EC 4.2.1.24). Catalysed by porphobilinogen synthase: Hlac_0015.
Step 4: Porphobilinogen => Hydroxymethylbilane. 4 Porphobilinogen + H2O <=> Hydroxymethylbilane + 4 Ammonia (R00084, EC 2.5.1.61). Catalysed by hydroxymethylbilane synthase: Hlac_2252.
Step 5: Hydroxymethylbilane => Uroporphyrinogen III. Hydroxymethylbilane <=> Uroporphyrinogen III + H2O (R03165, EC 4.2.1.75). Catalysed by uroporphyrinogen-III synthase: Hlac_2254.
Step 6: Uroporphyrinogen III => Precorrin 2. Reaction R03194 (Hlac_2253), as in step 1 of module M00924.
Step 7: Precorrin 2 => Sirohydrochlorin. Reaction R03947 (Hlac_2131), as in step 2 of module M00924.
Step 8: Sirohydrochlorin => Siroheme. Reaction R02864. No gene is listed for this step.

## Cobalamin biosynthesis, aerobic, uroporphyrinogen III => precorrin 2 => cobyrinate a,c-diamide (module M00925, partly present)
Step 1: Uroporphyrinogen III => Precorrin 2. Reaction R03194 (Hlac_2253), as in step 1 of module M00924.
Step 2: Precorrin 2 => Precorrin 3A. S-Adenosyl-L-methionine + Precorrin 2 <=> S-Adenosyl-L-homocysteine + Precorrin 3A + H+ (R03948, EC 2.1.1.130). Catalysed by precorrin-2/cobalt-factor-2 C20-methyltransferase: Hlac_3477.
Step 3: Precorrin 3A => Precorrin 3B. Reaction R05217. No gene is listed for this step.
Step 4: Precorrin 3B => Precorrin 4. S-Adenosyl-L-methionine + Precorrin 3B <=> S-Adenosyl-L-homocysteine + Precorrin 4 (R05180, EC 2.1.1.131). Catalysed by precorrin-3B C17-methyltransferase / cobalt-factor III methyltransferase: Hlac_3473, Hlac_3474.
Step 5: Precorrin 4 => Precorrin 5. S-Adenosyl-L-methionine + Precorrin 4 <=> S-Adenosyl-L-homocysteine + Precorrin 5 (R05181, EC 2.1.1.133). Catalysed by precorrin-4/cobalt-precorrin-4 C11-methyltransferase: Hlac_3476.
Step 6: Precorrin 5 => Precorrin 6X. Reaction R05219. No gene is listed for this step.
Step 7: Precorrin 6X => Precorrin 6Y. Reaction R05150. No gene is listed for this step.
Step 8: Precorrin 6Y => Precorrin 8X. Reaction R05149. No gene is listed for this step.
Step 9: Precorrin 8X <=> Hydrogenobyrinate (R05177, EC 5.4.99.61). Catalysed by precorrin-8X/cobalt-precorrin-8 methylmutase: Hlac_3460.
Step 10: Hydrogenobyrinate => Hydrogenobyrinate a,c diamide. Hydrogenobyrinate + 2 L-Glutamine + 2 ATP + 2 H2O <=> Hydrogenobyrinate a,c diamide + 2 Orthophosphate + 2 L-Glutamate + 2 ADP (R05224, EC 6.3.5.9). Catalysed by cobyrinic acid a,c-diamide synthase: Hlac_0231.
Step 11: Hydrogenobyrinate a,c diamide => Cob(II)yrinate a,c diamide. Hydrogenobyrinate a,c diamide + Cobalt ion + ATP + H2O <=> Cob(II)yrinate a,c diamide + Orthophosphate + ADP + H+ (R05227, EC 6.6.1.2). Catalysed by cobaltochelatase CobN: Hlac_3461.

## Cobalamin biosynthesis, cobyrinate a,c-diamide => cobalamin (module M00122, partly present)
Step 1: Cob(II)yrinate a,c diamide => Adenosyl cobyrinate a,c diamide. 2 ATP + 2 Cob(II)yrinate a,c diamide + [Reduced NADPH---hemoprotein reductase] <=> 2 Triphosphate + 2 Adenosyl cobyrinate a,c diamide + [Oxidized NADPH---hemoprotein reductase] (R12184, EC 2.5.1.17). Catalysed by cob(I)alamin adenosyltransferase: Hlac_2349; cob(I)alamin adenosyltransferase: Hlac_0237.
Step 2: Adenosyl cobyrinate a,c diamide => Adenosyl cobyrinate hexaamide. Adenosyl cobyrinate a,c diamide + 4 L-Glutamine + 4 ATP + 4 H2O <=> Adenosyl cobyrinate hexaamide + 4 L-Glutamate + 4 Orthophosphate + 4 ADP (R05225, EC 6.3.5.10). Catalysed by adenosylcobyric acid synthase: Hlac_0238.
Step 3: Adenosyl cobyrinate hexaamide => Adenosyl cobinamide. ATP + Adenosyl cobyrinate hexaamide + (R)-1-Aminopropan-2-ol <=> ADP + Orthophosphate + Adenosyl cobinamide (R07302, EC 6.3.1.10). Catalysed by adenosylcobinamide-phosphate synthase: Hlac_0232.
Step 4: Adenosyl cobinamide => Adenosyl cobinamide phosphate. Reaction R05221 or R06558. No gene is listed for this step.
- Alternative to steps 3-4: Adenosyl cobyrinate hexaamide => Adenosyl cobinamide phosphate. Adenosyl cobyrinate hexaamide + D-1-Aminopropan-2-ol O-phosphate + ATP <=> Adenosyl cobinamide phosphate + ADP + Orthophosphate (R06529, EC 6.3.1.10). Catalysed by adenosylcobinamide-phosphate synthase: Hlac_0232.
Step 5: Adenosyl cobinamide phosphate => Adenosine-GDP-cobinamide. Adenosyl cobinamide phosphate + GTP <=> Adenosine-GDP-cobinamide + Diphosphate (R05222, EC 2.7.7.62). Catalysed by adenosylcobinamide-phosphate guanylyltransferase: Hlac_0234.
Step 6: New starting compound: Dimethylbenzimidazole => N1-(5-Phospho-alpha-D-ribosyl)-5,6-dimethylbenzimidazole. Reaction R04148. No gene is listed for this step.
Step 7: N1-(5-Phospho-alpha-D-ribosyl)-5,6-dimethylbenzimidazole => alpha-Ribazole. Reaction R04594. No gene is listed for this step.
Step 8: Adenosine-GDP-cobinamide + alpha-Ribazole => Cobamide coenzyme. Cobamide coenzyme + GMP <=> Adenosine-GDP-cobinamide + alpha-Ribazole (R05223, EC 2.7.8.26). Catalysed by adenosylcobinamide-GDP ribazoletransferase: Hlac_0233.

## Further reactions
- L-Glutamate => L-Glutamyl-tRNA(Glu). tRNA(Glu) + L-Glutamate + ATP <=> L-Glutamyl-tRNA(Glu) + Diphosphate + AMP (R05578, EC 6.1.1.17). Catalysed by glutamyl-tRNA synthetase: Hlac_2322.
- Cob(I)yrinate a,c diamide => Adenosyl cobyrinate a,c diamide. Cob(I)yrinate a,c diamide + ATP <=> Adenosyl cobyrinate a,c diamide + Triphosphate (R05220, EC 2.5.1.17). Catalysed by cob(I)alamin adenosyltransferase: Hlac_2349; cob(I)alamin adenosyltransferase: Hlac_0237.
- Protoporphyrin => Magnesium protoporphyrin. ATP + Protoporphyrin + Magnesium cation + H2O <=> ADP + Orthophosphate + Magnesium protoporphyrin + 2 H+ (R03877, EC 6.6.1.1). Catalysed by magnesium chelatase subunit D: Hlac_3462.
- Fe2+ => Fe3+. Oxygen + 4 Fe2+ + 4 H+ <=> 4 Fe3+ + 2 H2O (R00078, EC 1.16.3.1). Catalysed by bacterioferritin: Hlac_2218; multicopper oxidase: Hlac_3033.
- Heme => Heme O. Heme + H2O + trans,trans-Farnesyl diphosphate <=> Heme O + Diphosphate (R07411, EC 2.5.1.141). Catalysed by heme o synthase: Hlac_2407, Hlac_2852.
- Heme O => Heme A. Heme O + H2O + 2 Acceptor <=> Heme A + 2 Reduced acceptor (R07412, EC 1.17.99.9). Catalysed by heme a synthase: Hlac_1803.
- Adenosyl cobinamide => Adenosyl cobyrinate hexaamide. Adenosyl cobyrinate hexaamide + (R)-1-Aminopropan-2-ol <=> Adenosyl cobinamide + H2O (R05226, EC 3.5.1.90). Catalysed by adenosylcobinamide hydrolase: Hlac_0236.
- Cob(I)alamin => Cobamide coenzyme. ATP + Cob(I)alamin <=> Triphosphate + Cobamide coenzyme (R01492, EC 2.5.1.17). Catalysed by cob(I)alamin adenosyltransferase: Hlac_2349; cob(I)alamin adenosyltransferase: Hlac_0237.
- L-Threonine O-3-phosphate => D-1-Aminopropan-2-ol O-phosphate. L-Threonine O-3-phosphate <=> D-1-Aminopropan-2-ol O-phosphate + CO2 (R06530, EC 4.1.1.81). Catalysed by threonine-phosphate decarboxylase: Hlac_0235.
- Cobinamide => Adenosyl cobinamide. ATP + Cobinamide <=> Triphosphate + Adenosyl cobinamide (R07268, EC 2.5.1.17). Catalysed by cob(I)alamin adenosyltransferase: Hlac_2349; cob(I)alamin adenosyltransferase: Hlac_0237.

## Modules complete in this genome
- Heme biosynthesis, archaea, siroheme => heme (M00847)
